Alanine, aspartate and glutamate metabolism - Sutterella megalosphaeroides
KEGG pathway sutt00250
Organism: Sutterella megalosphaeroides (Prokaryotes > Bacteria > Betaproteobacteria > Sutterella)
Derived from the reference map by orthology, which does not show that the pathway is active here.
Only part of this genome's gene assignments is listed here.
Class: Metabolism > Amino acid metabolism

Reactions:
L-Glutamine => Ammonia + L-Glutamate. L-Glutamine + H2O <=> L-Glutamate + Ammonia (R00256, EC 6.3.5.5). Catalysed by carbamoyl-phosphate synthase large subunit: carB (SUTMEG_12380); carbamoyl-phosphate synthase small subunit: carA (SUTMEG_12390).
L-Glutamine => Carbamoyl phosphate. 2 ATP + L-Glutamine + HCO3- + H2O <=> 2 ADP + Orthophosphate + L-Glutamate + Carbamoyl phosphate (R00575, EC 6.3.5.5). Catalysed by carbamoyl-phosphate synthase large subunit: carB; carbamoyl-phosphate synthase small subunit: carA.
L-Glutamine => D-Glucosamine 6-phosphate. L-Glutamine + D-Fructose 6-phosphate <=> L-Glutamate + D-Glucosamine 6-phosphate (R00768, EC 2.6.1.16). Catalysed by glutamine---fructose-6-phosphate transaminase (isomerizing): glmS (SUTMEG_02320).
L-Glutamine => 5-Phosphoribosylamine. 5-Phosphoribosylamine + Diphosphate + L-Glutamate <=> L-Glutamine + 5-Phospho-alpha-D-ribose 1-diphosphate + H2O (R01072, EC 2.4.2.14). Catalysed by amidophosphoribosyltransferase: purF (SUTMEG_17850).
L-Asparagine => L-Aspartate. L-Asparagine + H2O <=> L-Aspartate + Ammonia (R00485, EC 3.5.1.1). Catalysed by L-asparaginase: ansB (SUTMEG_06220), ansZ (SUTMEG_08750), SUTMEG_11690.
L-Aspartate => Fumarate. L-Aspartate <=> Fumarate + Ammonia (R00490, EC 4.3.1.1). Catalysed by aspartate ammonia-lyase: aspA (SUTMEG_18960).
L-Aspartate <=> D-Aspartate (R00491, EC 5.1.1.13). Catalysed by aspartate racemase: SUTMEG_04940.
L-Aspartate => N6-(1,2-Dicarboxyethyl)-AMP. GTP + IMP + L-Aspartate <=> GDP + Orthophosphate + N6-(1,2-Dicarboxyethyl)-AMP (R01135, EC 6.3.4.4). Catalysed by adenylosuccinate synthase: purA (SUTMEG_19410).
N6-(1,2-Dicarboxyethyl)-AMP => Fumarate. N6-(1,2-Dicarboxyethyl)-AMP <=> Fumarate + AMP (R01083, EC 4.3.2.2). Catalysed by adenylosuccinate lyase: purB (SUTMEG_20610).
L-Aspartate => N-Carbamoyl-L-aspartate. Carbamoyl phosphate + L-Aspartate <=> Orthophosphate + N-Carbamoyl-L-aspartate (R01397, EC 2.1.3.2). Catalysed by aspartate carbamoyltransferase catalytic subunit: SUTMEG_17420.
L-Aspartate => N-(L-Arginino)succinate. ATP + L-Citrulline + L-Aspartate <=> AMP + Diphosphate + N-(L-Arginino)succinate (R01954, EC 6.3.4.5). Catalysed by argininosuccinate synthase: argG (SUTMEG_06230).
N-(L-Arginino)succinate => Fumarate. N-(L-Arginino)succinate <=> Fumarate + L-Arginine (R01086, EC 4.3.2.1). Catalysed by argininosuccinate lyase: argH_1 (SUTMEG_05040), SUTMEG_05600, argH_2 (SUTMEG_06720).
